Taurine and hypotaurine metabolism - Comamonas thiooxydans
KEGG pathway ctt00430
Organism: Comamonas thiooxydans (Prokaryotes > Bacteria > Betaproteobacteria > Comamonas)
Derived from the reference map by orthology, which does not show that the pathway is active here.
Class: Metabolism > Metabolism of other amino acids

## Phosphate acetyltransferase-acetate kinase pathway, acetyl-CoA => acetate (module M00579, complete in this genome)
1. Acetyl-CoA <=> Acetyl phosphate. Acetyl-CoA + Orthophosphate <=> CoA + Acetyl phosphate (R00230, EC 2.3.1.8). Catalysed by phosphate acetyltransferase: CtCNB1_3189.
2. Acetyl phosphate <=> Acetate. ATP + Acetate <=> ADP + Acetyl phosphate (R00315, EC 2.7.2.1). Catalysed by acetate kinase: CtCNB1_3188.

## Further reactions
  Sulfoacetaldehyde => Acetyl phosphate + Sulfite. Sulfoacetaldehyde + Orthophosphate <=> Acetyl phosphate + Sulfite (R05651, EC 2.3.3.15). Catalysed by sulfoacetaldehyde acetyltransferase: CtCNB1_3806.
  Taurine => Sulfoacetaldehyde. Taurine + H2O + 2 Ferricytochrome c <=> Sulfoacetaldehyde + Ammonia + 2 Ferrocytochrome c + 2 H+ (R01685, EC 1.4.2.-). Catalysed by taurine dehydrogenase small subunit: CtCNB1_3797; taurine dehydrogenase large subunit: CtCNB1_3799.
  Taurine => 5-L-Glutamyl-taurine. (5-L-Glutamyl)-peptide + Taurine <=> Peptide + 5-L-Glutamyl-taurine (R01687, EC 2.3.2.2). Catalysed by gamma-glutamyltranspeptidase / glutathione hydrolase: CtCNB1_3707, CtCNB1_4698.

## Modules complete in this genome
  Phosphate acetyltransferase-acetate kinase pathway, acetyl-CoA => acetate (M00579)
